D-tagatose 6-phosphate degradation in Proteus vulgaris

Class: Carbohydrate metabolism. Proteins placed by automatic annotation (unreviewed entries).

Other members. Genes: GTH24_14380 (A0A6G6SMJ6), kbaZ (GTH24_14355, A0A6G6SMN3)
